# Vitamin B6 metabolism - Nonomuraea phyllanthi
KEGG pathway now00750
Organism: Nonomuraea phyllanthi (Prokaryotes > Bacteria > Actinomycetota > Nonomuraea)
Derived from the reference map by orthology, which does not show that the pathway is active here.
Class: Metabolism > Metabolism of cofactors and vitamins

[Reactions]
- 2-Oxo-3-hydroxy-4-phosphobutanoate <=> O-Phospho-4-hydroxy-L-threonine. O-Phospho-4-hydroxy-L-threonine + 2-Oxoglutarate <=> 2-Oxo-3-hydroxy-4-phosphobutanoate + L-Glutamate (R05085, EC 2.6.1.52). Catalysed by phosphoserine aminotransferase: GBF35_04485.
- Pyridoxine phosphate => Pyridoxal phosphate. Pyridoxine phosphate + Oxygen <=> Hydrogen peroxide + Pyridoxal phosphate (R00278, EC 1.4.3.5). Catalysed by pyridoxamine 5'-phosphate oxidase: pdxH (GBF35_04500).
- D-Ribose 5-phosphate + D-Glyceraldehyde 3-phosphate + L-Glutamine => Pyridoxal phosphate. D-Ribose 5-phosphate + D-Glyceraldehyde 3-phosphate + L-Glutamine <=> Pyridoxal phosphate + L-Glutamate + 3 H2O + Orthophosphate (R10089, EC 4.3.3.6). Catalysed by pyridoxal 5'-phosphate synthase pdxS subunit: pdxS (GBF35_33730); pyridoxal 5'-phosphate synthase pdxT subunit: pdxT (GBF35_33720).
- O-Phospho-4-hydroxy-L-threonine => 4-Hydroxy-L-threonine. O-Phospho-4-hydroxy-L-threonine + H2O <=> 4-Hydroxy-L-threonine + Orthophosphate (R05086, EC 4.2.3.1). Catalysed by threonine synthase: GBF35_03445, GBF35_08550, GBF35_14180, GBF35_25025, GBF35_47830.
- Pyridoxine <=> Pyridoxal. Pyridoxine + NADP+ <=> Pyridoxal + NADPH + H+ (R01708, EC 1.1.1.65). Catalysed by pyridoxine 4-dehydrogenase: GBF35_12455, GBF35_23905, GBF35_24745, GBF35_25300, GBF35_26235, GBF35_27835, GBF35_40580.
- Pyridoxine <=> Pyridoxal. Pyridoxine + Oxygen <=> Pyridoxal + Hydrogen peroxide (R01711, EC 1.4.3.5). Catalysed by pyridoxamine 5'-phosphate oxidase: pdxH.
- Pyridoxamine phosphate => Pyridoxal phosphate. Pyridoxamine phosphate + H2O + Oxygen <=> Pyridoxal phosphate + Ammonia + Hydrogen peroxide (R00277, EC 1.4.3.5). Catalysed by pyridoxamine 5'-phosphate oxidase: pdxH.
- Pyridoxamine <=> Pyridoxal. Pyridoxamine + H2O + Oxygen <=> Pyridoxal + Ammonia + Hydrogen peroxide (R01710, EC 1.4.3.5). Catalysed by pyridoxamine 5'-phosphate oxidase: pdxH.

[Modules complete in this genome]
- Pyridoxal phosphate biosynthesis, R5P + glyceraldehyde-3P + glutamine => pyridoxal-P (M00916)
